A KEGG organism pathway
Organism: Panthera leo (lion) (Eukaryotes > Animals > Mammals > Carnivora)
Derived from the reference map by orthology, which does not show that the pathway is active here.

Interactions and regulation (reference wiring, genes placed by orthology)
* MAP2K5 activates MAPK7 by phosphorylation.
* MAPK7 induces expression of PTGS2, MEF2C, JUN, CCND1 and FOS.
* OXT activates OXTR.
* OXTR activates GNAQ, GNAS/122215360 [GNAS], GNAI1 group (GNAI1, GNAI2, GNAI3, GNAO1) and CACNA1C group (CACNA1C, CACNA1D, CACNA1S, CACNB1, CACNB2, CACNA2D1, CACNA2D2, CACNA2D3, CACNA2D4, CACNG1, CACNG2, CACNG3, CACNG4, CACNG5, CACNG6, CACNG7, CACNG8).
* OXTR indirectly activates RHOA.
* GNAQ activates HRAS/KRAS/NRAS and PLCB3 group (PLCB3, PLCB1, PLCB4, PLCB2).
* GNAQ inhibits KCNJ2/KCNJ12/KCNJ14.
* HRAS/KRAS/NRAS activates RAF1.
* RAF1 activates MAP2K1/MAP2K2 by phosphorylation.
* MAP2K1/MAP2K2 activates MAPK1/MAPK3 by phosphorylation.
* MAPK1/MAPK3 activates PLA2G4A group (PLA2G4A, PLA2G4F, PLA2G4E, PLA2G4D) by phosphorylation.
* MAPK1/MAPK3 induces expression of PTGS2, MEF2C, JUN, CCND1 and FOS.
* PLA2G4A group activates Arachidonate.
* PLCB3 group activates Diacylglycerol and D-myo-Inositol 1,4,5-trisphosphate.
* D-myo-Inositol 1,4,5-trisphosphate activates ITPR1/ITPR2/ITPR3.
* Diacylglycerol activates PRKCA/PRKCB/PRKCG.
* PRKCA/PRKCB/PRKCG activates CD38 and EEF2K.
* PRKCA/PRKCB/PRKCG activates RAF1 by phosphorylation.
* CD38 activates Cyclic ADP-ribose.
* Cyclic ADP-ribose activates TRPM2 and RYR1/RYR2/RYR3.
* EEF2K inhibits EEF2 by phosphorylation.
* RHOA activates ROCK1/ROCK2.
* ROCK1/ROCK2 inhibits PPP1CA group (PPP1CA, PPP1CC, PPP1CB, PPP1R12A, PPP1R12B) by phosphorylation.
* PPP1CA group activates MYL6/MYL9/122224688 [MYL6] by dephosphorylation.
* GNAI1 group activates KCNJ3 group (KCNJ3, KCNJ6, KCNJ9, KCNJ5).
* GNAI1 group inhibits ADCY1 group (ADCY1, ADCY2, ADCY3, ADCY4, ADCY5, ADCY6, ADCY7, ADCY8, ADCY9).
* GNAI1 group indirectly activates PLCB3 group, PIK3CG/PIK3R6/PIK3R5 and SRC.
* ADCY1 group activates 3',5'-Cyclic AMP.
* 3',5'-Cyclic AMP activates PRKACA/PRKACB.
* PIK3CG/PIK3R6/PIK3R5 indirectly activates EGFR.
* EGFR indirectly activates MAPK1/MAPK3.
* MAPK1/MAPK3 induces expression of CDKN1A.
* PLCB3 group indirectly activates EGFR.
* SRC indirectly activates EGFR.
* GNAS/122215360 [GNAS] activates ADCY1 group.
* Calcium cation activates PRKCA/PRKCB/PRKCG and CALM3 group (CALM3, CALM2, CALML4, CALM1, CALML6, 122216964 [CALM], 122223822 [CALM], 122225490 [CALM]).
* CALM3 group activates PPP3CC group (PPP3CC, PPP3CA, PPP3R2, PPP3R1), CAMKK2, CAMK1 group (CAMK1, CAMK1G, CAMK1D, CAMK2G, CAMK2B, CAMK2D, CAMK2A, CAMK4) and MYLK group (MYLK, MYLK3, MYLK2, MYLK4).
* PPP3CC group activates NFATC1 group (NFATC1, NFATC2, NFATC3, NFATC4) by dephosphorylation.
* NFATC1 group induces expression of PTGS2, RGS2 and RCAN1.
* CAMK1 group activates NOS3.
* NOS3 activates Nitric oxide.
* Nitric oxide activates GUCY1A2 group (GUCY1A2, GUCY1A1, GUCY1B1, 122228940 [GUCY1B]).
* GUCY1A2 group activates 3',5'-Cyclic GMP.
* CAMKK2 activates PRKAA1 group (PRKAA1, PRKAA2, PRKAB1, PRKAB2, PRKAG2, PRKAG1, PRKAG3).
* MYLK group activates MYL6/MYL9/122224688 [MYL6] by phosphorylation.
* NPPA activates NPR1/NPR2.
* NPR1/NPR2 activates 3',5'-Cyclic GMP.
* ACTG1/ACTB binds MYL6/MYL9/122224688 [MYL6].

Genes
* MYLK (122198480): myosin-light-chain kinase [K00907; EC 2.7.11.18]
* MYLK3 (122208940): myosin-light-chain kinase [K00907; EC 2.7.11.18]
* MYLK2 (122214926): myosin-light-chain kinase [K00907; EC 2.7.11.18]
* MYLK4 (122220641): myosin-light-chain kinase [K00907; EC 2.7.11.18]
* CD38 (122218597): ADP-ribosyl cyclase 1 [K01242; EC 3.2.2.6, 2.4.99.20]
* CALM3 (122208325): calmodulin [K02183]
* CALM2 (122216025): calmodulin [K02183]
* 122216964: calmodulin [K02183]
* CALML4 (122221873): calmodulin [K02183]
* CALM1 (122223048): calmodulin [K02183]
* 122223822: calmodulin [K02183]
* 122225490: calmodulin [K02183]
* CALML6 (122227324): calmodulin [K02183]
* PRKCA (122207303): classical protein kinase C alpha type [K02677; EC 2.7.11.13]
* HRAS (122199586): GTPase HRas [K02833]
* EEF2 (122213777): elongation factor 2 [K03234]
* OXTR (122203329): oxytocin receptor [K04229]
* PRKACA (122214051): protein kinase A [K04345; EC 2.7.11.11]
* PRKACB (122227724): protein kinase A [K04345; EC 2.7.11.11]
* PPP3CC (122217532): serine/threonine-protein phosphatase 2B catalytic subunit [K04348; EC 3.1.3.16]
* PPP3CA (122218010): serine/threonine-protein phosphatase 2B catalytic subunit [K04348; EC 3.1.3.16]
* EGFR (122205603): epidermal growth factor receptor [K04361; EC 2.7.10.1]
* RAF1 (122203952): RAF proto-oncogene serine/threonine-protein kinase [K04366; EC 2.7.11.1]
* MAP2K1 (122221892): mitogen-activated protein kinase kinase 1 [K04368; EC 2.7.12.2]
* MAP2K2 (122213780): mitogen-activated protein kinase kinase 2 [K04369; EC 2.7.12.2]
* MAPK1 (122203763): mitogen-activated protein kinase 1/3 [K04371; EC 2.7.11.24]
* MAPK3 (122209715): mitogen-activated protein kinase 1/3 [K04371; EC 2.7.11.24]
* FOS (122222954): proto-oncogene protein c-fos [K04379]
* NFATC1 (122203218): nuclear factor of activated T-cells, cytoplasmic 1 [K04446]
* JUN (122227677): transcription factor AP-1 [K04448]
* MEF2C (122222476): MADS-box transcription enhancer factor 2C [K04454]
* MAP2K5 (122221878): mitogen-activated protein kinase kinase 5 [K04463; EC 2.7.12.2]
* MAPK7 (122205825): mitogen-activated protein kinase 7 [K04464; EC 2.7.11.24]
* CCND1 (122199681): G1/S-specific cyclin-D1 [K04503]
* RHOA (122214341): Ras homolog gene family, member A [K04513]
* ROCK1 (122203376): Rho-associated protein kinase 1 [K04514; EC 2.7.11.39]
* CAMK2G (122202005): calcium/calmodulin-dependent protein kinase (CaM kinase) II [K04515; EC 2.7.11.17]
* CAMK2B (122205065): calcium/calmodulin-dependent protein kinase (CaM kinase) II [K04515; EC 2.7.11.17]
* CAMK2D (122217937): calcium/calmodulin-dependent protein kinase (CaM kinase) II [K04515; EC 2.7.11.17]
* CAMK2A (122226322): calcium/calmodulin-dependent protein kinase (CaM kinase) II [K04515; EC 2.7.11.17]
* GNAO1 (122209035): guanine nucleotide-binding protein G(o) subunit alpha [K04534]
* GNAI1 (122206866): guanine nucleotide-binding protein G(i) subunit alpha [K04630]
* GNAI2 (122214373): guanine nucleotide-binding protein G(i) subunit alpha [K04630]
* GNAI3 (122228292): guanine nucleotide-binding protein G(i) subunit alpha [K04630]
* GNAS (122215356): guanine nucleotide-binding protein G(s) subunit alpha [K04632]
* 122215360: guanine nucleotide-binding protein G(s) subunit alpha [K04632]
* GNAQ (122204407): guanine nucleotide-binding protein G(q) subunit alpha [K04634]
* CACNA1C (122224071): voltage-dependent calcium channel L type alpha-1C [K04850]
* CACNA1D (122213106): voltage-dependent calcium channel L type alpha-1D [K04851]
* CACNA1S (122212066): voltage-dependent calcium channel L type alpha-1S [K04857]
* CACNA2D1 (122206911): voltage-dependent calcium channel alpha-2/delta-1 [K04858]
* CACNA2D2 (122214389): voltage-dependent calcium channel alpha-2/delta-2 [K04859]
* CACNA2D3 (122214467): voltage-dependent calcium channel alpha-2/delta-3 [K04860]
* CACNA2D4 (122224077): voltage-dependent calcium channel alpha-2/delta-4 [K04861]
* CACNB1 (122207020): voltage-dependent calcium channel beta-1 [K04862]
* CACNB2 (122223918): voltage-dependent calcium channel beta-2 [K04863]
* CACNG1 (122206739): voltage-dependent calcium channel gamma-1 [K04866]
* CACNG2 (122225079): voltage-dependent calcium channel gamma-2 [K04867]
* CACNG3 (122210310): voltage-dependent calcium channel gamma-3 [K04868]
* CACNG4 (122206738): voltage-dependent calcium channel gamma-4 [K04869]
* CACNG5 (122206559): voltage-dependent calcium channel gamma-5 [K04870]
* CACNG6 (122208837): voltage-dependent calcium channel gamma-6 [K04871]
* CACNG7 (122208631): voltage-dependent calcium channel gamma-7 [K04872]
* CACNG8 (122208582): voltage-dependent calcium channel gamma-8 [K04873]
* ITPR1 (122214597): inositol 1,4,5-triphosphate receptor type 1 [K04958]
* ITPR2 (122224364): inositol 1,4,5-triphosphate receptor type 2 [K04959]
* ITPR3 (122219786): inositol 1,4,5-triphosphate receptor type 3 [K04960]
* RYR1 (122208926): ryanodine receptor 1 [K04961]
* RYR2 (122201785): ryanodine receptor 2 [K04962]
* RYR3 (122222232): ryanodine receptor 3 [K04963]
* TRPM2 (122198566): transient receptor potential cation channel subfamily M member 2 [K04977; EC 3.6.1.13]
* KCNJ2 (122206731): potassium inwardly-rectifying channel subfamily J member 2 [K04996]
* KCNJ3 (122226138): potassium inwardly-rectifying channel subfamily J member 3 [K04997]
* KCNJ5 (122200558): potassium inwardly-rectifying channel subfamily J member 5 [K04999]
* KCNJ6 (122198453): potassium inwardly-rectifying channel subfamily J member 6 [K05000]
* KCNJ9 (122212466): potassium inwardly-rectifying channel subfamily J member 9 [K05002]
* KCNJ12 (122206194): potassium inwardly-rectifying channel subfamily J member 12/18 [K05005]
* KCNJ14 (122208327): potassium inwardly-rectifying channel subfamily J member 14 [K05007]
* OXT (122214950): oxytocin-neurophysin 1 [K05243]
* ACTG1 (122206094): (RefSeq) actin, cytoplasmic 2 [K05692]
* ACTB (122209443): (RefSeq) actin, cytoplasmic 1 [K05692]
* SRC (122215572): tyrosine-protein kinase Src [K05704; EC 2.7.10.2]
* PLCB3 (122200177): phosphatidylinositol phospholipase C, beta [K05858; EC 3.1.4.11]
* PLCB1 (122215803): phosphatidylinositol phospholipase C, beta [K05858; EC 3.1.4.11]
* PLCB4 (122215806): phosphatidylinositol phospholipase C, beta [K05858; EC 3.1.4.11]
* PLCB2 (122222194): phosphatidylinositol phospholipase C, beta [K05858; EC 3.1.4.11]
* CAMK4 (122223962): calcium/calmodulin-dependent protein kinase IV [K05869; EC 2.7.11.17]
* PPP3R2 (122204793): serine/threonine-protein phosphatase 2B regulatory subunit [K06268]
* PPP3R1 (122216141): serine/threonine-protein phosphatase 2B regulatory subunit [K06268]
* PPP1CA (122199565): (RefSeq) serine/threonine-protein phosphatase PP1-alpha catalytic subunit [K06269; EC 3.1.3.16]
* PPP1CC (122203189): (RefSeq) serine/threonine-protein phosphatase PP1-gamma catalytic subunit [K06269; EC 3.1.3.16]
* PPP1CB (122216474): (RefSeq) serine/threonine-protein phosphatase PP1-beta catalytic subunit [K06269; EC 3.1.3.16]
* PPP1R12A (122224860): protein phosphatase 1 regulatory subunit 12A [K06270]
* CDKN1A (122219837): cyclin-dependent kinase inhibitor 1A [K06625]
* PRKAA1 (122227094): 5'-AMP-activated protein kinase, catalytic alpha subunit [K07198; EC 2.7.11.31]
* PRKAA2 (122227332): 5'-AMP-activated protein kinase, catalytic alpha subunit [K07198; EC 2.7.11.31]
* PRKAB1 (122204252): 5'-AMP-activated protein kinase, regulatory beta subunit [K07199]
* PRKAB2 (122228575): 5'-AMP-activated protein kinase, regulatory beta subunit [K07199]
* PRKAG2 (122213023): 5'-AMP-activated protein kinase, regulatory gamma subunit [K07200]
* PRKAG1 (122224499): 5'-AMP-activated protein kinase, regulatory gamma subunit [K07200]
* PRKAG3 (122228254): 5'-AMP-activated protein kinase, regulatory gamma subunit [K07200]
* CAMKK2 (122204075): calcium/calmodulin-dependent protein kinase kinase 2 [K07359; EC 2.7.11.17]
* KRAS (122224356): GTPase KRas [K07827]
* NRAS (122228482): GTPase NRas [K07828]
* ADCY1 (122205274): adenylate cyclase 1 [K08041; EC 4.6.1.1]
* ADCY2 (122228354): adenylate cyclase 2 [K08042; EC 4.6.1.1]
* ADCY3 (122216552): adenylate cyclase 3 [K08043; EC 4.6.1.1]
* ADCY4 (122222398): adenylate cyclase 4 [K08044; EC 4.6.1.1]
* ADCY5 (122198936): adenylate cyclase 5 [K08045; EC 4.6.1.1]
* ADCY6 (122224489): adenylate cyclase 6 [K08046; EC 4.6.1.1]
* ADCY7 (122207782): adenylate cyclase 7 [K08047; EC 4.6.1.1]
* ADCY8 (122210738): adenylate cyclase 8 [K08048; EC 4.6.1.1]
* ADCY9 (122210318): adenylate cyclase 9 [K08049; EC 4.6.1.1]
* EEF2K (122209690): elongation factor 2 kinase [K08292; EC 2.7.11.20]
* CAMK1 (122203586): calcium/calmodulin-dependent protein kinase I [K08794; EC 2.7.11.17]
* CAMK1G (122211692): calcium/calmodulin-dependent protein kinase I [K08794; EC 2.7.11.17]
* CAMK1D (122223864): calcium/calmodulin-dependent protein kinase I [K08794; EC 2.7.11.17]
* PTGS2 (122211393): prostaglandin-endoperoxide synthase 2 [K11987; EC 1.14.99.1]
* GUCY1A2 (122199578): guanylate cyclase soluble subunit alpha [K12318; EC 4.6.1.2]
* GUCY1A1 (122217762): guanylate cyclase soluble subunit alpha [K12318; EC 4.6.1.2]
* GUCY1B1 (122217760): guanylate cyclase soluble subunit beta [K12319; EC 4.6.1.2]
* 122228940: guanylate cyclase soluble subunit beta [K12319; EC 4.6.1.2]
* NPR1 (122211573): atrial natriuretic peptide receptor 1 [K12323; EC 4.6.1.2]
* NPR2 (122205216): atrial natriuretic peptide receptor 2 [K12324; EC 4.6.1.2]
* PPP1R12B (122212059): protein phosphatase 1 regulatory subunit 12B [K12329]
* NPPA (122227486): natriuretic peptide A [K12334]
* 122224688: myosin light chain 6B isoform X1 [K12751]
* MYL6 (122224689): (RefSeq) myosin light polypeptide 6 isoform X1 [K12751]
* MYL9 (122215590): (RefSeq) myosin regulatory light polypeptide 9 [K12755]
* NOS3 (122213005): nitric-oxide synthase, endothelial [K13242; EC 1.14.13.39]
* PLA2G4A (122212362): cytosolic phospholipase A2 [K16342; EC 3.1.1.4]
* PLA2G4F (122222140): cytosolic phospholipase A2 [K16342; EC 3.1.1.4]
* PLA2G4E (122222141): cytosolic phospholipase A2 [K16342; EC 3.1.1.4]
* PLA2G4D (122222555): cytosolic phospholipase A2 [K16342; EC 3.1.1.4]
* NFATC2 (122215406): nuclear factor of activated T-cells, cytoplasmic 2 [K17332]
* NFATC3 (122208453): nuclear factor of activated T-cells, cytoplasmic 3 [K17333]
* NFATC4 (122222399): nuclear factor of activated T-cells, cytoplasmic 4 [K17334]
* ROCK2 (122216616): Rho-associated protein kinase 2 [K17388; EC 2.7.11.39]
* RCAN1 (122229553): calcipressin-1 [K17901]
* RGS2 (122211934): regulator of G-protein signaling 2 [K18154]
* PRKCB (122209806): classical protein kinase C beta type [K19662; EC 2.7.11.13]
* PRKCG (122208515): classical protein kinase C gamma type [K19663; EC 2.7.11.13]
* PIK3CG (122206263): phosphatidylinositol-4,5-bisphosphate 3-kinase catalytic subunit gamma [K21289; EC 2.7.1.153]
* PIK3R6 (122206712): phosphoinositide-3-kinase regulatory subunit 5/6 [K21290]
* PIK3R5 (122207133): phosphoinositide-3-kinase regulatory subunit 5/6 [K21290]

Name of this pathway: Oxytocin signaling pathway - Panthera leo (lion)
KEGG pathway plez04921
Class: Organismal Systems > Endocrine system

Oxytocin (OT) is a nonapeptide synthesized by the magno-cellular neurons located in the supraoptic (SON) and paraventricular (PVN) nuclei of the hypothalamus. It exerts a wide variety of central and peripheral effects. However, its best-known and most well-established roles are stimulation of uterine contractions during parturition and milk release during lactation. Oxytocin also influences cardiovascular regulation and various social behaviors. The actions of OT are all mediated by one type of OT receptor (OTR). This is a transmembrane receptor belonging to the G-protein-coupled receptor superfamily. The main signaling pathway is the Gq/PLC/Ins3 pathway, but the MAPK and the RhoA/Rho kinase pathways are also activated, contributing to increased prostaglandin production and direct contractile effect on myometrial cells. In the cardiovascular system, OTR is associated with the ANP-cGMP and NO-cGMP pathways, which reduce the force and rate of contraction and increase vasodilatation.
